Pyruvate fermentation in Simiaoa sunii

Class: Fermentation. Proteins placed by automatic annotation (unreviewed entries).

Sub-pathway: formate from pyruvate
Step 1 of 1: formate C-acetyltransferase (EC 2.3.1.54). Genes: pflB (H9Q77_01670, A0A7G9FWH1)
  formate + acetyl-CoA = pyruvate + CoA [RHEA:11844]
